Pathway: Cationic antimicrobial peptide (CAMP) resistance - Halobacteriovorax sp. BALOs_7
KEGG pathway hax01503
Organism: Halobacteriovorax sp. BALOs_7 (Prokaryotes > Bacteria > Bdellovibrionota > Halobacteriovorax)
Genes are placed on KEGG's reference pathway by orthology. The organism may not use every step.
Class: Human Diseases > Drug resistance: antimicrobial

[Interactions and regulation (reference wiring, genes placed by orthology)]
- BALOs_0793 [acrB] binds tolC group (tolC, BALOs_0792 [tolC], BALOs_2811 [tolC], BALOs_2108 [tolC]).
- lpxA activates KDO2-lipid A.

[Genes]
- BALOs_1642: N-acetylmuramoyl-L-alanine amidase [K01448; EC 3.5.1.28]
- BALOs_2252: peptidyl-prolyl cis-trans isomerase B [K03767; EC 5.2.1.8]
- BALOs_2536: peptidyl-prolyl cis-trans isomerase, cyclophilin-type [K03767; EC 5.2.1.8]
- BALOs_0793: RND transporter, HAE1 family [K18138]
- BALOs_0792: outer membrane efflux protein [K12340]
- tolC (BALOs_2147): outer membrane efflux protein [K12340]
- BALOs_2811: outer membrane efflux protein [K12340]
- BALOs_2108: outer membrane efflux protein [K12340]
- lpxA (BALOs_0447): acyl-[acyl-carrier-protein] [K00677; EC 2.3.1.129]
